One subsystem of Path2Models BMID000000142098, a genome-scale metabolic model of Mycobacterium liflandii (strain 128FXT): 9 reactions and 25 genes.
The model assigns no subsystems; reactions are grouped by the KEGG pathway of their KEGG reaction, so a group may be only a fragment of its pathway. Arrows are two-way because the pipeline did not curate directions.

1. S-adenosylmethioninamine:spermidine 3-aminopropyltransferase, EC 2.5.1.16, 2.5.1.22
   H(+) + 5'-S-methyl-5'-thioadenosine + spermine(4+) <-> spermidine(3+) + S-adenosylmethioninaminium  (intracellular)
   Genes: MULP_03046
   KEGG R02869

2. 3-Hydroxypropionyl-CoA hydro-lyase, EC 4.2.1.116, 4.2.1.17
   H2O + acryloyl-CoA(4-) <-> 3-hydroxypropanoyl-CoA(4-)  (intracellular)
   Genes: MULP_00457 or MULP_01082 or MULP_01125 or MULP_01127 or MULP_01816 or MULP_02072 or MULP_02625 or MULP_03330 or MULP_04501 or MULP_04610 or MULP_04611 or MULP_04753 or MULP_04835 or MULP_04892 or MULP_05221 or MULP_05250 or MULP_05292
   KEGG R03045

3. malonyl-CoA carboxy-lyase (acetyl-CoA-forming), EC 4.1.1.9
   H(+) + malonyl-CoA(5-) <-> CO(2) + acetyl-CoA(4-)  (intracellular)
   Genes: MULP_00984
   KEGG R00233

4. 3-Oxopropanoate:NAD+ oxidoreductase (decarboxylating, CoA-acetylating), EC 1.2.1.-, 1.2.1.18, 1.2.1.27
   CoA + 3-oxopropanoate + NAD(+) <-> NADH(2-) + CO(2) + acetyl-CoA(4-)  (intracellular)
   Genes: MULP_01211
   KEGG R00705

5. 3-Oxopropanoate:NADP+ oxidoreductase (decarboxylating, CoA-acetylating), EC 1.2.1.-, 1.2.1.18
   CO(2) + acetyl-CoA(4-) + NADPH <-> CoA + 3-oxopropanoate + NADP(+)  (intracellular)
   Genes: MULP_01211
   KEGG R00706

6. beta-alanine:2-oxoglutarate aminotransferase, EC 2.6.1.19, 2.6.1.55
   3-oxopropanoate + L-glutamate <-> beta-alanine zwitterion + 2-oxoglutarate  (intracellular)
   Genes: MULP_03032
   KEGG R00908

7. (R)-Pantoate:beta-alanine ligase (AMP-forming), EC 6.3.2.1
   H(+) + diphosphate(3-) + AMP + (R)-pantothenate <-> beta-alanine zwitterion + ATP + (R)-pantoate  (intracellular)
   Genes: MULP_05366
   KEGG R02473

8. L-aspartate 1-carboxy-lyase (beta-alanine-forming), EC 4.1.1.11, 4.1.1.15
   H(+) + L-aspartate(1-) <-> CO(2) + beta-alanine zwitterion  (intracellular)
   Genes: MULP_01250 or MULP_00692 or MULP_05365
   KEGG R00489

9. L-Alanine:3-oxopropanoate aminotransferase, EC 2.6.1.18
   3-oxopropanoate + L-alanine zwitterion <-> beta-alanine zwitterion + pyruvate  (intracellular)
   Genes: MULP_03032
   KEGG R00907

Genes: MULP_03046, MULP_00457, MULP_01082, MULP_01125, MULP_01127, MULP_01816, MULP_02072, MULP_02625, MULP_03330, MULP_04501, MULP_04610, MULP_04611, MULP_04753, MULP_04835, MULP_04892, MULP_05221, MULP_05250, MULP_05292, MULP_00984, MULP_01211, MULP_03032, MULP_05366, MULP_01250, MULP_00692, MULP_05365

Subsystem: beta-Alanine metabolism